Organism: Lotus japonicus
Source: MapMan bin assignment (PLAZA 5.0)

Genes assigned to this bin (2):
- Lj1g0014024
- Lj2g0016129

MapMan bin: Cell wall organisation > cell wall proteins > hydroxyproline-rich glycoprotein activities > extensin activities > extensin glycosylation > extensin serine O-alpha-galactosyltransferase
Identifier: 21.4.1.3.3.1
Parent bin: Cell wall organisation > cell wall proteins > hydroxyproline-rich glycoprotein activities > extensin activities > extensin glycosylation
